GDP-L-fucose biosynthesis via de novo pathway in Salmonella enterica subsp. enterica serovar Typhimurium str. SL1344

Class: Nucleotide-sugar biosynthesis. Proteins placed by automatic annotation (unreviewed entries).

Sub-pathway: GDP-L-fucose from GDP-alpha-D-mannose
Step 2 of 2: GDP-L-fucose synthase (EC 1.1.1.271). Genes: fcl (SL1344_2085, A0A0H3NNA3)
  GDP-beta-L-fucose + NADP(+) = GDP-4-dehydro-alpha-D-rhamnose + NADPH + H(+) [RHEA:18885]
